Organism: Magnolia biondii
Source: MapMan bin assignment (PLAZA 5.0)

Genes assigned to this bin (1):
- MBI16_g03097_MAGBIO

MapMan bin: RNA biosynthesis > organelle machinery > RNA polymerase activities > plastid-encoded RNA polymerase (PEP) complex > essential co-factor components > component FLN2
Identifier: 15.6.1.2.2.12
Parent bin: RNA biosynthesis > organelle machinery > RNA polymerase activities > plastid-encoded RNA polymerase (PEP) complex > essential co-factor components
